Tetrahydrofolate biosynthesis in Collybiopsis confluens

Class: Cofactor biosynthesis. Proteins placed by automatic annotation (unreviewed entries).

Sub-pathway: 4-aminobenzoate from chorismate
Step 1 of 2: aminodeoxychorismate synthase (EC 2.6.1.85). Genes: D9757_004662 (A0A8H5HSA6)
  chorismate + L-glutamine = 4-amino-4-deoxychorismate + L-glutamate [RHEA:11672]

Not placed at a step:
Other members. Genes: D9757_002966 (A0A8H5HVP5), D9757_000963 (A0A8H5I0D1)
